# Fructose and mannose metabolism - Nitrosopumilus adriaticus
KEGG pathway nin00051
Organism: Nitrosopumilus adriaticus (Prokaryotes > Archaea > Nitrososphaerota > Nitrosopumilus)
Projected from a reference pathway through KEGG orthologs, so not all of it need apply to this organism.
Class: Metabolism > Carbohydrate metabolism

GDP-Man biosynthesis, Fru-6P => GDP-Man (module M01000, complete in this genome)
Step 1: D-Fructose 6-phosphate <=> D-Mannose 6-phosphate. D-Mannose 6-phosphate <=> D-Fructose 6-phosphate (R00772, EC 5.3.1.8). Catalysed by glucose/mannose-6-phosphate isomerase: NADRNF5_2113.
Step 2: D-Mannose 6-phosphate <=> D-Mannose 1-phosphate (R01818, EC 5.4.2.8). Catalysed by phosphomannomutase / phosphoglucomutase: NADRNF5_2036.
Step 3: D-Mannose 1-phosphate => GDP-mannose. GTP + D-Mannose 1-phosphate <=> Diphosphate + GDP-mannose (R00885, EC 2.7.7.13). Catalysed by mannose-1-phosphate guanylyltransferase: NADRNF5_1640, NADRNF5_1749.

Further reactions
GDP-mannose => GDP-4-dehydro-6-deoxy-D-mannose. GDP-mannose <=> GDP-4-dehydro-6-deoxy-D-mannose + H2O (R00888, EC 4.2.1.47). Catalysed by GDPmannose 4,6-dehydratase: gmd (NADRNF5_2148).
D-Fructose 1,6-bisphosphate => D-Fructose 6-phosphate. D-Fructose 1,6-bisphosphate + H2O <=> D-Fructose 6-phosphate + Orthophosphate (R00762, EC 3.1.3.11). Catalysed by fructose 1,6-bisphosphate aldolase/phosphatase: fbp (NADRNF5_0895).
D-Fructose 1,6-bisphosphate <=> D-Glyceraldehyde 3-phosphate. D-Fructose 1,6-bisphosphate <=> Glycerone phosphate + D-Glyceraldehyde 3-phosphate (R01068, EC 4.1.2.13). Catalysed by fructose 1,6-bisphosphate aldolase/phosphatase: fbp; fructose-bisphosphate aldolase / 2-amino-3,7-dideoxy-D-threo-hept-6-ulosonate synthase: aroA (NADRNF5_1625).
D-Glyceraldehyde 3-phosphate <=> Glycerone phosphate (R01015, EC 5.3.1.1). Catalysed by triosephosphate isomerase (TIM): tpiA (NADRNF5_1025).
D-Fructose 1-phosphate <=> Glycerone phosphate + D-Glyceraldehyde (R02568, EC 4.1.2.13). Catalysed by fructose 1,6-bisphosphate aldolase/phosphatase: fbp; fructose-bisphosphate aldolase / 2-amino-3,7-dideoxy-D-threo-hept-6-ulosonate synthase: aroA.
D-Sorbitol <=> D-Fructose. D-Sorbitol + NAD+ <=> D-Fructose + NADH + H+ (R00875, EC 1.1.1.14). Catalysed by L-iditol 2-dehydrogenase: NADRNF5_0856.

Modules complete in this genome
GDP-Man biosynthesis, Fru-6P => GDP-Man (M01000)
